Purine and Pyrimidine Biosynthesis in Virgibacillus pantothenticus DSM 26
Subsystem of EMBL GEMs Virgibacillus pantothenticus DSM 26, a genome-scale metabolic model of Virgibacillus pantothenticus DSM 26. It holds 19 reactions and 22 genes.
The model file names no subsystems; reactions are grouped by the subsystem or pathway that their identifiers have in BiGG, VMH, KEGG or MetaCyc, so a group may be only a fragment of its pathway.

- L-Aspartate + Carbamoyl phosphate → N-Carbamoyl-L-aspartate + H+ + Phosphate in the cytosol. Aspartate carbamoyltransferase (EC 2.1.3.2), encoded by KBP50_RS10130 [WP_050352669_1].
- (S)-Dihydroorotate + H2O ⇌ N-Carbamoyl-L-aspartate + H+ in the cytosol. Dihydroorotase (EC 3.5.2.3), encoded by KBP50_RS10125 [WP_050352670_1].
- ATP + L-Glutamine + H2O + UTP → ADP + CTP + L-Glutamate + 2 H+ + Phosphate in the cytosol. CTP synthase (glutamine) (EC 6.3.4.2), encoded by KBP50_RS19920 [WP_050350947_1].
- (S)-Dihydroorotate + O2 → Hydrogen peroxide + Orotate in the cytosol. Dihydoorotic acid dehydrogenase  irreversible (EC 1.3.99.11), encoded by KBP50_RS10110 [WP_050352673_1] and KBP50_RS10105 [WP_050352674_1].
- Orotidine 5'-phosphate + Diphosphate ⇌ Orotate + 5-Phospho-alpha-D-ribose 1-diphosphate in the cytosol. Orotate phosphoribosyltransferase (EC 2.4.2.10), encoded by pyrE [WP_050352676_1].
- L-Glutamine + H2O + 5-Phospho-alpha-D-ribose 1-diphosphate → L-Glutamate + Diphosphate + 5-Phospho-beta-D-ribosylamine in the cytosol. Glutamine phosphoribosyldiphosphate amidotransferase (EC 2.4.2.14), encoded by purF [WP_050351704_1].
- ATP + Glycine + 5-Phospho-beta-D-ribosylamine ⇌ ADP + N1-(5-Phospho-D-ribosyl)glycinamide + H+ + Phosphate in the cytosol. Phosphoribosylglycinamide synthase (EC 6.3.4.13), encoded by purD [WP_050351700_1].
- 10-Formyltetrahydrofolate + N1-(5-Phospho-D-ribosyl)glycinamide ⇌ N2-Formyl-N1-(5-phospho-D-ribosyl)glycinamide + H+ + 5,6,7,8-Tetrahydrofolate in the cytosol. Phosphoribosylglycinamide formyltransferase (EC 2.1.2.2), encoded by purN [WP_050351702_1].
- 10-Formyltetrahydrofolate + 5-Amino-1-(5-Phospho-D-ribosyl)imidazole-4-carboxamide ⇌ 5-Formamido-1-(5-phospho-D-ribosyl)imidazole-4-carboxamide + 5,6,7,8-Tetrahydrofolate in the cytosol. Phosphoribosylaminoimidazolecarboxamide formyltransferase (EC 2.1.2.3), encoded by purH [WP_050351701_1].
- ATP + Formate + N1-(5-Phospho-D-ribosyl)glycinamide → ADP + N2-Formyl-N1-(5-phospho-D-ribosyl)glycinamide + H+ + Phosphate in the cytosol. GAR transformylase-T (EC 2.1.2.-), encoded by KBP50_RS17715 [WP_050351737_1].
- H+ + Orotidine 5'-phosphate → CO2 + UMP in the cytosol. Orotidine-5'-phosphate decarboxylase (EC 4.1.1.23), encoded by pyrF [WP_050352675_1].
- 5-amino-1-(5-phospho-D-ribosyl)imidazole-4-carboxylate + L-Aspartate + ATP → (S)-2-[5-Amino-1-(5-phospho-D-ribosyl)imidazole-4-carboxamido]succinate + ADP + H+ + Phosphate in the cytosol. Phosphoribosylaminoimidazolesuccinocarboxamide synthase (EC 6.3.2.6), encoded by purC [WP_050351708_1].
- (S)-2-[5-Amino-1-(5-phospho-D-ribosyl)imidazole-4-carboxamido]succinate ⇌ 5-Amino-1-(5-Phospho-D-ribosyl)imidazole-4-carboxamide + Fumarate in the cytosol. Adenylosuccinate lyase (EC 4.3.2.2), encoded by KBP50_RS20200 [WP_050350897_1] or purB [WP_050351709_1].
- N6-(1,2-Dicarboxyethyl)-AMP ⇌ AMP + Fumarate in the cytosol. Adenylsuccinate lyase (EC 4.3.2.2), encoded by KBP50_RS20200 [WP_050350897_1] or purB [WP_050351709_1].
- L-Aspartate + GTP + IMP → N6-(1,2-Dicarboxyethyl)-AMP + GDP + 2 H+ + Phosphate in the cytosol. Adenylosuccinate synthase (EC 6.3.4.4), encoded by KBP50_RS21795 [WP_050350612_1].
- DATP + GMP ⇌ DADP + GDP in the cytosol. Guanylate kinase  GMPdATP (EC 2.7.4.8), encoded by gmk [WP_050352683_1].
- GMP + 2 H+ + Nicotinamide adenine dinucleotide phosphate - reduced → IMP + Nicotinamide adenine dinucleotide phosphate + Ammonium in the cytosol. GMP reductase (EC 1.7.1.7), encoded by guaC [WP_050350644_1].
- H2O + IMP + Nicotinamide adenine dinucleotide → H+ + Nicotinamide adenine dinucleotide - reduced + Xanthosine 5'-phosphate in the cytosol. IMP dehydrogenase (EC 1.1.1.205), encoded by WP_050349779.1 or guaB [WP_050350575_1] or KBP50_RS11710 [WP_050352388_1].
- ATP + L-Glutamine + H2O + Xanthosine 5'-phosphate → AMP + L-Glutamate + GMP + 2 H+ + Diphosphate in the cytosol. GMP synthase (EC 6.3.5.2), encoded by guaA [WP_050351836_1].